# Protein modification > phosphorylation > CK protein kinase superfamily > protein kinase (MLK)

Organism: Spirodela polyrhiza
Source: MapMan bin assignment (PLAZA 5.0)

Genes assigned to this bin (6):
Spipo0G0049200 Spipo14G0016200 Spipo15G0043400 Spipo24G0027400 Spipo2G0011700 Spipo6G0018800

Identifier: 18.4.4.2
Parent bin: Protein modification > phosphorylation > CK protein kinase superfamily
